A KEGG organism pathway
Organism: Metabacillus rhizosphaerae (Prokaryotes > Bacteria > Bacilli > Metabacillus)
Projected from a reference pathway through KEGG orthologs, so not all of it need apply to this organism.

Reaction sequence 1:
Step 1: Pyruvate => (S)-2-Acetolactate. (S)-2-Acetolactate + CO2 <=> 2 Pyruvate (R00226, EC 2.2.1.6). Catalysed by acetolactate synthase I/II/III large subunit: WCV66_07075, ilvB (WCV66_11000), WCV66_21735; acetolactate synthase I/III small subunit: ilvN (WCV66_11005).
Step 2: (S)-2-Acetolactate <=> 3-Hydroxy-3-methyl-2-oxobutanoic acid (R05071, EC 1.1.1.86). Catalysed by ketol-acid reductoisomerase: ilvC (WCV66_11010).
Step 3: 3-Hydroxy-3-methyl-2-oxobutanoic acid <=> (R)-2,3-Dihydroxy-3-methylbutanoate. (R)-2,3-Dihydroxy-3-methylbutanoate + NADP+ <=> 3-Hydroxy-3-methyl-2-oxobutanoic acid + NADPH + H+ (R04440, EC 1.1.1.86). Catalysed by ketol-acid reductoisomerase: ilvC.
- Alternative to steps 2-3: (S)-2-Acetolactate => (R)-2,3-Dihydroxy-3-methylbutanoate. (R)-2,3-Dihydroxy-3-methylbutanoate + NADP+ <=> (S)-2-Acetolactate + NADPH + H+ (R04439, EC 1.1.1.86). Catalysed by ketol-acid reductoisomerase: ilvC.
Step 4: (R)-2,3-Dihydroxy-3-methylbutanoate => 3-Methyl-2-oxobutanoic acid. (R)-2,3-Dihydroxy-3-methylbutanoate <=> 3-Methyl-2-oxobutanoic acid + H2O (R04441, EC 4.2.1.9). Catalysed by dihydroxy-acid dehydratase: ilvD (WCV66_15800), WCV66_23225.
Step 5: 3-Methyl-2-oxobutanoic acid => L-Valine. L-Valine + 2-Oxoglutarate <=> 3-Methyl-2-oxobutanoic acid + L-Glutamate (R01214, EC 2.6.1.42). Catalysed by branched-chain amino acid aminotransferase: WCV66_14660.
Step 6: New starting compound: 2-Oxobutanoate => (S)-2-Aceto-2-hydroxybutanoate. Pyruvate + 2-Oxobutanoate <=> (S)-2-Aceto-2-hydroxybutanoate + CO2 (R08648, EC 2.2.1.6). Catalysed by acetolactate synthase I/II/III large subunit: WCV66_07075, ilvB, WCV66_21735; acetolactate synthase I/III small subunit: ilvN.
Step 7: (S)-2-Aceto-2-hydroxybutanoate <=> (R)-3-Hydroxy-3-methyl-2-oxopentanoate (R05069, EC 1.1.1.86). Catalysed by ketol-acid reductoisomerase: ilvC.
Step 8: (R)-3-Hydroxy-3-methyl-2-oxopentanoate <=> (R)-2,3-Dihydroxy-3-methylpentanoate. (R)-2,3-Dihydroxy-3-methylpentanoate + NADP+ <=> (R)-3-Hydroxy-3-methyl-2-oxopentanoate + NADPH + H+ (R05068, EC 1.1.1.86). Catalysed by ketol-acid reductoisomerase: ilvC.
Step 9: (R)-2,3-Dihydroxy-3-methylpentanoate => (S)-3-Methyl-2-oxopentanoic acid. (R)-2,3-Dihydroxy-3-methylpentanoate <=> (S)-3-Methyl-2-oxopentanoic acid + H2O (R05070, EC 4.2.1.9). Catalysed by dihydroxy-acid dehydratase: ilvD, WCV66_23225.
Step 10: (S)-3-Methyl-2-oxopentanoic acid => L-Isoleucine. L-Isoleucine + 2-Oxoglutarate <=> (S)-3-Methyl-2-oxopentanoic acid + L-Glutamate (R02199, EC 2.6.1.42). Catalysed by branched-chain amino acid aminotransferase: WCV66_14660.

Reaction sequence 2:
Step 1: 3-Methyl-2-oxobutanoic acid + Acetyl-CoA => alpha-Isopropylmalate. alpha-Isopropylmalate + CoA <=> Acetyl-CoA + 3-Methyl-2-oxobutanoic acid + H2O (R01213, EC 2.3.3.13). Catalysed by 2-isopropylmalate synthase: WCV66_14830.
Step 2: alpha-Isopropylmalate <=> (2R,3S)-3-Isopropylmalate. alpha-Isopropylmalate <=> 2-Isopropylmaleate + H2O (R03968, EC 4.2.1.33). Catalysed by 3-isopropylmalate/(R)-2-methylmalate dehydratase large subunit: leuC (WCV66_11020); 3-isopropylmalate/(R)-2-methylmalate dehydratase small subunit: leuD (WCV66_11025). Then: (2R,3S)-3-Isopropylmalate <=> 2-Isopropylmaleate + H2O (R04001, EC 4.2.1.33). Catalysed by 3-isopropylmalate/(R)-2-methylmalate dehydratase large subunit: leuC; 3-isopropylmalate/(R)-2-methylmalate dehydratase small subunit: leuD.
Step 3: (2R,3S)-3-Isopropylmalate => 4-Methyl-2-oxopentanoate. (2R,3S)-3-Isopropylmalate + NAD+ <=> (2S)-2-Isopropyl-3-oxosuccinate + NADH + H+ (R04426, EC 1.1.1.85). Catalysed by 3-isopropylmalate dehydrogenase: leuB (WCV66_11015). Then: 4-Methyl-2-oxopentanoate + CO2 <=> (2S)-2-Isopropyl-3-oxosuccinate (R01652). Non-enzymatic.

Reaction sequence 3 (genes listed for only part of it):
Step 1: Pyruvate => (R)-2-Methylmalate. Reaction R07399. No gene is listed for this step.
Step 2: (R)-2-Methylmalate => 2-Methylmaleate. (R)-2-Methylmalate <=> 2-Methylmaleate + H2O (R03896, EC 4.2.1.35). Catalysed by 3-isopropylmalate/(R)-2-methylmalate dehydratase large subunit: leuC; 3-isopropylmalate/(R)-2-methylmalate dehydratase small subunit: leuD.
Step 3: 2-Methylmaleate => D-erythro-3-Methylmalate. 2-Methylmaleate + H2O <=> D-erythro-3-Methylmalate (R03898, EC 4.2.1.35). Catalysed by 3-isopropylmalate/(R)-2-methylmalate dehydratase large subunit: leuC; 3-isopropylmalate/(R)-2-methylmalate dehydratase small subunit: leuD.
Step 4: D-erythro-3-Methylmalate => 2-Oxobutanoate. 2-Oxobutanoate + CO2 + NADH + H+ <=> D-erythro-3-Methylmalate + NAD+ (R00994, EC 1.1.1.85). Catalysed by 3-isopropylmalate dehydrogenase: leuB.

Further reactions:
- L-Threonine => 2-Oxobutanoate. L-Threonine <=> 2-Oxobutanoate + Ammonia (R00996, EC 4.3.1.19). Catalysed by threonine dehydratase: ilvA (WCV66_13975).
- 3-Methyl-2-oxobutanoic acid => L-Valine. L-Valine + H2O + NAD+ <=> 3-Methyl-2-oxobutanoic acid + Ammonia + NADH + H+ (R01434, EC 1.4.1.9). Catalysed by leucine dehydrogenase: bcd (WCV66_12715).
- (S)-3-Methyl-2-oxopentanoic acid => L-Isoleucine. L-Isoleucine + NAD+ + H2O <=> (S)-3-Methyl-2-oxopentanoic acid + Ammonia + NADH + H+ (R02196, EC 1.4.1.9). Catalysed by leucine dehydrogenase: bcd.
- L-Leucine <=> 4-Methyl-2-oxopentanoate. L-Leucine + H2O + NAD+ <=> 4-Methyl-2-oxopentanoate + Ammonia + NADH + H+ (R01088, EC 1.4.1.9). Catalysed by leucine dehydrogenase: bcd.
- L-Leucine <=> 4-Methyl-2-oxopentanoate. L-Leucine + 2-Oxoglutarate <=> 4-Methyl-2-oxopentanoate + L-Glutamate (R01090, EC 2.6.1.42). Catalysed by branched-chain amino acid aminotransferase: WCV66_14660.

Name of this pathway: Valine, leucine and isoleucine biosynthesis - Metabacillus rhizosphaerae
KEGG pathway mrl00290
Class: Metabolism > Amino acid metabolism

Modules complete in this genome:
- Valine/isoleucine biosynthesis, pyruvate => valine / 2-oxobutanoate => isoleucine (M00019)
- Isoleucine biosynthesis, threonine => 2-oxobutanoate => isoleucine (M00570)
- Leucine biosynthesis, 2-oxoisovalerate => 2-oxoisocaproate (M00432)
